# Quorum sensing - Aeromonas allosaccharophila
KEGG pathway aall02024
Organism: Aeromonas allosaccharophila (Prokaryotes > Bacteria > other Gammaproteobacteria > Aeromonas)
Projected from a reference pathway through KEGG orthologs, so not all of it need apply to this organism.
Class: Cellular Processes > Cellular community - prokaryotes

Quorum sensing (QS) is a regulatory system that allows bacteria to share information about cell density and adjust gene expression accordingly. All QS bacteria produce and release chemical signal molecules called autoinducers (AIs) that increase in concentration as a function of cell density. The most commonly studied AIs belong to one of the following three categories: acylated homoserine lactones, also referred to as AI-1, used by Gram-negative bacteria; peptide signals, used by Gram-positive bacteria; and AI-2, used by both Gram-negative and Gram-positive bacteria. QS can be divided into at least 4 steps: production of AIs by the bacterial cell; release of AIs, either actively or passively, into the surrounding environment; recognition of AIs by specific receptors; and leading to changes in gene regulation once they exceed a threshold concentration. The processes controlled by QS include virulence, competence, conjugation, antibiotic production, motility, sporulation, and biofilm formation.

[Interactions and regulation (reference wiring, genes placed by orthology)]
I6G90_10800 [qseC] activates I6G90_10795 [qseB], I6G90_15770 [kdpE] and I6G90_17265 [glrR] by phosphorylation.
I6G90_17255 [glrK] activates I6G90_17265 [glrR] by phosphorylation.
luxS is linked to R-THMF (relation type not given).
crp induces expression of zur.

[Genes]
luxS (I6G90_18935): S-ribosylhomocysteine lyase [K07173; EC 4.4.1.21]
hfq (I6G90_12820): RNA chaperone Hfq [K03666]
hfq (I6G90_19695): RNA chaperone Hfq [K03666]
I6G90_12285: TetR/AcrR family transcriptional regulator [K10913]
I6G90_00940: anthranilate synthase component 1 [K01657; EC 4.1.3.27]
aroG (I6G90_06855): 3-deoxy-7-phosphoheptulonate synthase AroG [K01626; EC 2.5.1.54]
I6G90_08145: 3-deoxy-7-phosphoheptulonate synthase [K01626; EC 2.5.1.54]
I6G90_08205: 3-deoxy-7-phosphoheptulonate synthase [K01626; EC 2.5.1.54]
I6G90_10800: sensor histidine kinase N-terminal domain-containing protein [K07645; EC 2.7.13.3]
I6G90_10795: response regulator [K07666]
I6G90_17255: HAMP domain-containing histidine kinase [K07711; EC 2.7.13.3]
I6G90_17265: sigma 54-interacting transcriptional regulator [K07715]
I6G90_15770: response regulator transcription factor [K07667]
I6G90_20420: aminotransferase class V-fold PLP-dependent enzyme [K01580; EC 4.1.1.15]
I6G90_03670: ABC transporter substrate-binding protein [K02055]
I6G90_14545: extracellular solute-binding protein [K02055]
I6G90_03685: ABC transporter permease [K02053]
I6G90_14530: ABC transporter permease subunit [K02053]
I6G90_03680: ABC transporter permease [K02054]
I6G90_14535: ABC transporter permease subunit [K02054]
I6G90_03675: ABC transporter ATP-binding protein [K02052]
I6G90_14525: ABC transporter ATP-binding protein [K02052]
I6G90_16235: branched-chain amino acid ABC transporter substrate-binding protein [K01999]
livH (I6G90_16230): high-affinity branched-chain amino acid ABC transporter permease LivH [K01997]
I6G90_16225: high-affinity branched-chain amino acid ABC transporter permease LivM [K01998]
livG (I6G90_16220): high-affinity branched-chain amino acid ABC transporter ATP-binding protein LivG [K01995]
I6G90_16215: ATP-binding cassette domain-containing protein [K01996]
I6G90_03740: AMP-binding protein [K01897; EC 6.2.1.3]
fadD (I6G90_04390): long-chain-fatty-acid--CoA ligase FadD [K01897; EC 6.2.1.3]
I6G90_19100: long-chain fatty acid--CoA ligase [K01897; EC 6.2.1.3]
crp (I6G90_20615): cAMP-activated global transcriptional regulator CRP [K10914]
zur (I6G90_12905): zinc uptake transcriptional repressor Zur [K09823]
ribA (I6G90_03505): GTP cyclohydrolase II [K01497; EC 3.5.4.25]
ribD (I6G90_20155): bifunctional diaminohydroxyphosphoribosylaminopyrimidine deaminase/5-amino-6-(5-phosphoribosylamino)uracil reductase RibD [K11752; EC 3.5.4.26, 1.1.1.193]
I6G90_01260: efflux transporter outer membrane subunit [K18139]
I6G90_02235: peptide ABC transporter substrate-binding protein [K15580]
I6G90_03910: peptide ABC transporter substrate-binding protein [K15580]
I6G90_08270: oligopeptide ABC transporter substrate-binding protein OppA [K15580]
I6G90_12885: peptide ABC transporter substrate-binding protein [K15580]
oppB (I6G90_08265): oligopeptide ABC transporter permease OppB [K15581]
oppC (I6G90_08260): oligopeptide ABC transporter permease OppC [K15582]
I6G90_08255: ABC transporter ATP-binding protein [K15583]
oppF (I6G90_08250): murein tripeptide/oligopeptide ABC transporter ATP binding protein OppF [K10823]
I6G90_05960: ABC transporter substrate-binding protein [K02035]
I6G90_10185: ABC transporter substrate-binding protein [K02035]
I6G90_20195: ABC transporter substrate-binding protein [K02035]
I6G90_05955: ABC transporter permease [K02033]
I6G90_10190: ABC transporter permease [K02033]
I6G90_20200: ABC transporter permease [K02033]
I6G90_05950: ABC transporter permease [K02034]
I6G90_10195: ABC transporter permease [K02034]
I6G90_20205: ABC transporter permease [K02034]
I6G90_05945: ATP-binding cassette domain-containing protein [K02031]
I6G90_10200: ABC transporter ATP-binding protein [K02031]
I6G90_19975: ABC transporter ATP-binding protein [K02031]
I6G90_20190: ABC transporter ATP-binding protein [K02031, K02032]
I6G90_05940: ATP-binding cassette domain-containing protein [K02032]
I6G90_19970: dipeptide ABC transporter ATP-binding protein [K02032]
yidC (I6G90_15870): membrane protein insertase YidC [K03217]
secE (I6G90_17380): preprotein translocase subunit SecE [K03073]
secG (I6G90_11780): preprotein translocase subunit SecG [K03075]
secY (I6G90_14725): preprotein translocase subunit SecY [K03076]
yajC (I6G90_03120): preprotein translocase subunit YajC [K03210]
secA (I6G90_13975): preprotein translocase subunit SecA [K03070; EC 7.4.2.8]
ftsY (I6G90_17650): signal recognition particle-docking protein FtsY [K03110]
secB (I6G90_14895): protein-export chaperone SecB [K03071]
ffh (I6G90_18770): signal recognition particle protein [K03106; EC 3.6.5.4]

[Compounds on the reference map, across all species]
Oxygen; Orthophosphate; Sulfate; Succinate semialdehyde; 4-Aminobutanoate; L-Noradrenaline; L-Adrenaline; L-Fucose; N-Butyryl-L-homoserine lactone; N-(3-Oxooctanoyl)homoserine lactone; N-Heptanoylhomoserine lactone; N-(3-Hydroxy-7-cis-tetradecenoyl)homoserine lactone; 2-Heptyl-3-hydroxy-quinolone; AI-2; 3',5'-Cyclic diGMP; CAI-1; N-Acyl-L-homoserine lactone; cis-11-Methyl-2-dodecenoic acid; 2-Heptyl-4(1H)-quinolone; N-(4-Coumaroyl)-L-homoserine lactone; (4S)-4-Hydroxy-5-phosphooxypentane-2,3-dione; N-(3-Hydroxybutanoyl)-L-homoserine lactone; N-Hexanoyl-L-homoserine lactone; N-(3-Oxohexanoyl)-L-homoserine lactone; N-Octanoyl-L-homoserine lactone; N-3-Hydroxyoctanoyl-L-homoserine lactone; N-3-Oxo-dodecanoyl-L-homoserine lactone; cis-2-Dodecenoic acid; AIP-1; CSP; CSP; Blp; SHP2; SHP3; cCF10; iCF10; cAD1; iAD1; ComX pheromone; PhrA pentapeptide; PhrC pentapeptide; PhrE pentapeptide; PhrF pentapeptide; PhrG pentapeptide; PhrH pentapeptide; PhrK pentapeptide; NprX peptide; PapR peptide; AIP-2; AIP-3; AIP-4; AgrD peptide; AgrD1 peptide; GBAP; R-THMF

[Related pathways]
Flagellar assembly
